# Mycolic acid biosynthesis - Pelagerythrobacter marinus
KEGG pathway pmas00074
Organism: Pelagerythrobacter marinus (Prokaryotes > Bacteria > Alphaproteobacteria > Pelagerythrobacter)
Genes are placed on KEGG's reference pathway by orthology. The organism may not use every step.
Only part of this genome's gene assignments is listed here.
Class: Metabolism > Lipid metabolism

Mycolic acids are alpha-alkyl, beta-hydroxy long-chain fatty acids, which are essential components of the cell walls of mycobacteria and related bacteria such as Nocardia and Rhodococcus. The structures of mycolic acids are composed of a meromycolic chain and an alpha-branch. Functional groups and carbon chain lengths vary depending on the genus, species and strain levels of bacteria. Corynebacteria also synthesize mycolic acids, called corynomycolic acids, which are shorter and less modified than mycobacterial mycolic acids. In mycobacteria, the biosynthetic pathway starts with de novo synthesis and elongation of fatty acids by FAS I and FAS II, respectively. FAS II products undergo further elongation, desaturation and modification to produce meromycolic acids, while carboxylation of very-long-chain acyl-CoA further elongated by FAS I yields carboxyacyl-CoA (alpha-branch). Mycolic beta-ketoester formed by condensation of the activated meromycolic chain and the carboxylated acyl chain, upon reduction, leads to the mature mycolate, TMM (trehalose monomycolate). Mycolyltransferase (Ag85) then catalyzes the transfer of a mycolate from TMM to the cell wall arabinogalactan and to other TMMs to form mAGP and TDM (trehalose dimycolate), respectively.

Reactions:
Malonyl-CoA + Acyl-carrier protein => Malonyl-[acyl-carrier protein]. Malonyl-CoA + Acyl-carrier protein <=> CoA + Malonyl-[acyl-carrier protein] (R01626, EC 2.3.1.39). Catalysed by [acyl-carrier-protein] S-malonyltransferase: fabD (NCF86_03215).
Apo-[acyl-carrier protein] => Acyl-carrier protein. CoA + Apo-[acyl-carrier protein] <=> Adenosine 3',5'-bisphosphate + Acyl-carrier protein (R01625, EC 2.7.8.7). Catalysed by holo-[acyl-carrier protein] synthase: acpS (NCF86_08475).
